# Protein biosynthesis > ribosome biogenesis > large ribosomal subunit (LSU) > LSU processome > pre-60S ribosomal subunit nuclear assembly > PES-BOP1-WDR12 (PeBoW) complex

Organism: Micromonas commoda
Source: MapMan bin assignment (PLAZA 5.0)

Protein biosynthesis > ribosome biogenesis > large ribosomal subunit (LSU) > LSU processome > pre-60S ribosomal subunit nuclear assembly > PES-BOP1-WDR12 (PeBoW) complex > component PES (1):
MCO04G526

Protein biosynthesis > ribosome biogenesis > large ribosomal subunit (LSU) > LSU processome > pre-60S ribosomal subunit nuclear assembly > PES-BOP1-WDR12 (PeBoW) complex > component BOP1 (1):
MCO01G460

Protein biosynthesis > ribosome biogenesis > large ribosomal subunit (LSU) > LSU processome > pre-60S ribosomal subunit nuclear assembly > PES-BOP1-WDR12 (PeBoW) complex > component WDR12 (1):
- MCO06G049

Identifier: 17.1.2.2.1.10
Parent bin: Protein biosynthesis > ribosome biogenesis > large ribosomal subunit (LSU) > LSU processome > pre-60S ribosomal subunit nuclear assembly
Child terms with annotated genes: Protein biosynthesis > ribosome biogenesis > large ribosomal subunit (LSU) > LSU processome > pre-60S ribosomal subunit nuclear assembly > PES-BOP1-WDR12 (PeBoW) complex > component PES (1); Protein biosynthesis > ribosome biogenesis > large ribosomal subunit (LSU) > LSU processome > pre-60S ribosomal subunit nuclear assembly > PES-BOP1-WDR12 (PeBoW) complex > component BOP1 (1); Protein biosynthesis > ribosome biogenesis > large ribosomal subunit (LSU) > LSU processome > pre-60S ribosomal subunit nuclear assembly > PES-BOP1-WDR12 (PeBoW) complex > component WDR12 (1)
